Photosystem II in Roseitalea porphyridii MA7-20

Genome GCF_004331955.1 (Alphaproteobacteria); 1 of 26 orthologous groups present.

- PsbD, Photosystem II reaction center D2, PsbD (COG5719): E0E05_RS11820 (WP_039723522.1, 284 aa), E0E05_RS11825 (WP_039723523.1, 327 aa)
Not found in this genome: PsbA (COG5716), PsbB (COG5717), PsbC (COG5718), PsbE (COG5720), PsbF (COG5721), PsbH (COG5722), PsbI (COG5723), PsbJ (COG5724), PsbK (COG5725), PsbL (COG5726), PsbM (COG5727), PsbN (COG5728), PsbO (COG5729), PsbP (COG5730), PsbT (COG5731), PsbW (COG5732), PsbX (COG5733), PsbY (COG5734), PsbZ (COG5735), Psb27 (COG5736), PsbU (COG5737), PsbV (COG5738), PsbQ (COG5739), THF1 (COG5740), Ycf12 (COG5741)
